Tetrahydrofolate biosynthesis in Hyphomicrobium nitrativorans NL23

Class: Cofactor biosynthesis. Proteins placed by automatic annotation (unreviewed entries).

Sub-pathway: 7,8-dihydrofolate from 2-amino-4-hydroxy-6-hydroxymethyl-7,8-dihydropteridine diphosphate and 4-aminobenzoate
Step 2 of 2: tetrahydrofolate synthase (EC 6.3.2.17); dihydrofolate synthase (EC 6.3.2.12). Genes: W911_06245 (V5SDP5)
  (6S)-5,6,7,8-tetrahydrofolyl-(gamma-L-Glu)(n) + L-glutamate + ATP = (6S)-5,6,7,8-tetrahydrofolyl-(gamma-L-Glu)(n+1) + ADP + phosphate + H(+) [RHEA:10580]
  7,8-dihydropteroate + L-glutamate + ATP = 7,8-dihydrofolate + ADP + phosphate + H(+) [RHEA:23584]
  10-formyltetrahydrofolyl-(gamma-L-Glu)(n) + L-glutamate + ATP = 10-formyltetrahydrofolyl-(gamma-L-Glu)(n+1) + ADP + phosphate + H(+) [RHEA:51904]
  (6R)-5,10-methylenetetrahydrofolyl-(gamma-L-Glu)(n) + L-glutamate + ATP = (6R)-5,10-methylenetetrahydrofolyl-(gamma-L-Glu)(n+1) + ADP + phosphate + H(+) [RHEA:51912]
Step 2 of 2: tetrahydrofolate synthase (EC 6.3.2.17); dihydrofolate synthase (EC 6.3.2.12). Genes: W911_17200 (V5SIF5)
  (6S)-5,6,7,8-tetrahydrofolyl-(gamma-L-Glu)(n) + L-glutamate + ATP = (6S)-5,6,7,8-tetrahydrofolyl-(gamma-L-Glu)(n+1) + ADP + phosphate + H(+) [RHEA:10580]
  7,8-dihydropteroate + L-glutamate + ATP = 7,8-dihydrofolate + ADP + phosphate + H(+) [RHEA:23584]
  (6R)-5,10-methylenetetrahydrofolyl-(gamma-L-Glu)(n) + L-glutamate + ATP = (6R)-5,10-methylenetetrahydrofolyl-(gamma-L-Glu)(n+1) + ADP + phosphate + H(+) [RHEA:51912]
  10-formyltetrahydrofolyl-(gamma-L-Glu)(n) + L-glutamate + ATP = 10-formyltetrahydrofolyl-(gamma-L-Glu)(n+1) + ADP + phosphate + H(+) [RHEA:51904]

Sub-pathway: 5,6,7,8-tetrahydrofolate from 7,8-dihydrofolate
Step 1 of 1: dihydrofolate reductase (EC 1.5.1.3). Genes: W911_15720 (V5SHU6)
  (6S)-5,6,7,8-tetrahydrofolate + NADP(+) = 7,8-dihydrofolate + NADPH + H(+) [RHEA:15009]

Not placed at a step:
Other members. Genes: W911_13150 (V5SGH4)
